MapMan bin: RNA biosynthesis > RNA polymerase III-dependent transcription > TFIIIf transcription factor heterodimer
Species: Marchantia polymorpha
Database: MapMan bin assignment (PLAZA 5.0)
Identifier: 15.4.6
Parent bin: RNA biosynthesis > RNA polymerase III-dependent transcription
Child terms with annotated genes: RNA biosynthesis > RNA polymerase III-dependent transcription > TFIIIf transcription factor heterodimer > small subunit (1); RNA biosynthesis > RNA polymerase III-dependent transcription > TFIIIf transcription factor heterodimer > large subunit (1)

RNA biosynthesis > RNA polymerase III-dependent transcription > TFIIIf transcription factor heterodimer > small subunit (1):
- Mapoly0113s0019

RNA biosynthesis > RNA polymerase III-dependent transcription > TFIIIf transcription factor heterodimer > large subunit (1):
Mapoly0031s0039
